valine degradation I

Organism: Streptococcus pneumoniae Taiwan19F-14
Source: SPNE487213Cyc 17.0 (computationally predicted pathway/genome database)

Identifier: VALDEG-PWY
Pathway class: Valine Degradation
Evidence: computational

Reaction steps:
1. L-valine + 2-oxoglutarate <=> L-glutamate + 3-methyl-2-oxobutanoate (EC 2.6.1.42; BRANCHED-CHAINAMINOTRANSFERVAL-RXN)
   enzyme: branched-chain amino acid aminotransferase, encoded by ilvE (SPT_1348); located in cytoplasm
2. 3-methyl-2-oxobutanoate + coenzyme A + NAD+ => isobutanoyl-CoA + CO2 + NADH (EC 1.2.1.25; 1.2.1.25-RXN)
   no enzyme is linked to this step in the database
3. H+ + isobutanoyl-CoA + FAD => methylacrylyl-CoA + FADH2 (EC 1.3.8; MEPROPCOA-FAD-RXN)
   no enzyme is linked to this step in the database
4. methylacrylyl-CoA + H2O => (S)-3-hydroxy-isobutanoyl-CoA (EC 4.2.1.17; METHYLACYLYLCOA-HYDROXY-RXN)
   enzyme: enoyl-CoA hydratase, encoded by SPT_0452; located in cytoplasm
5. (S)-3-hydroxy-isobutanoyl-CoA + H2O => (S)-3-hydroxy-isobutanoate + H+ + coenzyme A (EC 3.1.2.4; 3-HYDROXYISOBUTYRYL-COA-HYDROLASE-RXN)
   enzyme: 3-hydroxyisobutyryl-CoA hydrolase, encoded by SPT_0452; located in cytoplasm; evidence: computational, PMID 15189570
6. (S)-3-hydroxy-isobutanoate + NAD+ => H+ + NADH + (S)-methylmalonate-semialdehyde (EC 1.1.1.31; 3-HYDROXYISOBUTYRATE-DEHYDROGENASE-RXN)
   no enzyme is linked to this step in the database
7. (S)-methylmalonate-semialdehyde + coenzyme A + NAD+ + H2O => propanoyl-CoA + bicarbonate + NADH + H+ (EC 1.2.1.27; RXN-11213)
   enzyme: methylmalonate-semialdehyde dehydrogenase, encoded by SPT_1165; located in cytoplasm; evidence: computational, PMID 15189570
8. L-glutamate + (S)-methylmalonate-semialdehyde <=> 2-oxoglutarate + (S)-3-amino-2-methylpropanoate (EC 2.6.1.22; 2.6.1.22-RXN)
   no enzyme is linked to this step in the database
   follows step 6

Genes (3): ilvE, SPT_0452, SPT_1165
